Serine biosynthesis in Candidatus Falkowbacteria bacterium

Genome GCA_016699775.1 (Other_Bacteria); 1 of 4 orthologous groups present.

- GlyA, Glycine/serine hydroxymethyltransferase (COG0112; EC 2.1.2.1): IPN41_04170 (QQS60284.1, 413 aa)
Not found in this genome: SerA (COG0111), SerC (COG1932), SerB (COG0560)
